EMBL GEMs Corynebacterium simulans PES1: Vitamins and Cofactor Biosynthesis
Organism: Corynebacterium simulans PES1
3 reactions and 3 genes.
The model file names no subsystems; reactions are grouped by the subsystem or pathway that their identifiers have in BiGG, VMH, KEGG or MetaCyc, so a group may be only a fragment of its pathway.

- CoA + H2O => 2 H+ + Pantetheine 4'-phosphate + Adenosine 3',5'-bisphosphate in the cytosol. Acyl Carrier Protein Synthase (EC 3.6.1.-), encoded by WP_062036156.1.
- 2-C-methyl-D-erythritol 2,4-cyclodiphosphate + H+ + Ferredoxin (reduced form 4:2) => 1-hydroxy-2-methyl-2-(E)-butenyl 4-diphosphate + H2O + Ferredoxin (oxidized form 4:2) in the cytosol. 2C-methyl-D-erythritol 2,4 cyclodiphosphate dehydratase, encoded by WP_062038493.1.
- D-4'-Phosphopantothenate + CTP + L-Cysteine => N-((R)-4-Phosphopantothenoyl)-L-cysteine + CDP + H+ + Phosphate in the cytosol. Phosphopantothenate-cysteine ligase (EC 6.3.2.5), encoded by WP_062038988.1.